A KEGG organism pathway
Organism: Callithrix jacchus (white-tufted-ear marmoset) (Eukaryotes > Animals > Mammals > Primates)
Projected from a reference pathway through KEGG orthologs, so not all of it need apply to this organism.

Interactions and regulation (reference wiring, genes placed by orthology):
* TGFBR1/TGFBR2 phosphorylates SMAD2/SMAD3.
* The complex of SH3KBP1/100894858 [SH3KBP1] + SH3GL3 group (SH3GL3, SH3GL1, SH3GL2, SH3GLB1, SH3GLB2) + CBL/CBLB/CBLC binds EGFR group (EGFR, PDGFRA, FGFR2, FGFR3, FGFR4, IGF1R).
* The complex of EPN1/EPN2/EPN3 + EPS15/EPS15L1 binds EGFR group.
* The complex of CLTA group (CLTA, CLTB, CLTC, CLTCL1) + AP2A2 group (AP2A2, AP2A1, AP2B1, AP2M1, AP2S1, 100400602 [AP2B1]) binds EHD2.
* CBL group (CBL, CBLB, CBLC, NEDD4, NEDD4L, MDM2, TRAF6, RNF41, ITCH, SMURF2, SMURF1, WWP1, LOC100396301) ubiquitinates EGFR group.
* The complex of LDLRAP1 + DAB2 binds LDLR.
* The complex of GRK7 group (GRK7, GRK1, GRK3, GRK2, GRK5, GRK6, GRK4) + ARRB1/ARRB2 phosphorylates CCR5 group (CCR5, CXCR1, CXCR2, CXCR4).
* RHOA/100404129 [RHOA] binds IL2RA/IL2RB/IL2RG.
* SRC phosphorylates CAV1/CAV2/CAV3.
* EHD3 binds RBSN.
* RBSN binds RAB4A and EHD1.
* RAB4A binds RUFY1/RUFY2.
* EHD1 binds RAB11FIP1/RAB11FIP5/RAB11FIP2.
* RAB11FIP1/RAB11FIP5/RAB11FIP2 binds RAB11A/RAB11B.
* VPS45 binds RBSN.
* CHMP5 binds VPS4A/VPS4B.
* VPS4A/VPS4B binds VTA1.
* CHMP7 binds CHMP4B/CHMP4A/CHMP4C.
* CHMP4B/CHMP4A/CHMP4C binds PDCD6IP.
* CHMP1B/CHMP1A binds the complex of VPS4A/VPS4B + VTA1 and CHMP2A/CHMP2B.
* HGS binds STAM2/STAM.
* MVB12B/MVB12A binds PDCD6IP.

Genes:
* PIP5K1C (100397115): phosphatidylinositol 4-phosphate 5-kinase type-1 gamma isoform X1 [K00889; EC 2.7.1.68]
* PIP5K1A (100398080): phosphatidylinositol 4-phosphate 5-kinase type-1 alpha isoform X6 [K00889; EC 2.7.1.68]
* PIP5K1B (100398292): phosphatidylinositol 4-phosphate 5-kinase type-1 beta isoform X1 [K00889; EC 2.7.1.68]
* GRK7 (100385178): rhodopsin kinase GRK7 [K00909; EC 2.7.11.14]
* GRK1 (100413609): LOW QUALITY PROTEIN: rhodopsin kinase GRK1 [K00909; EC 2.7.11.14]
* GRK3 (100396838): beta-adrenergic receptor kinase 2 isoform X1 [K00910; EC 2.7.11.15]
* GRK2 (118145540): beta-adrenergic receptor kinase 1 [K00910; EC 2.7.11.15]
* PLD2 (100391217): phospholipase D2 isoform X1 [K01115; EC 3.1.4.4]
* PLD1 (100397093): phospholipase D1 isoform X1 [K01115; EC 3.1.4.4]
* DNM1 (100388870): dynamin-1 isoform X1 [K01528; EC 3.6.5.5]
* DNM3 (100406310): dynamin-3 isoform X3 [K01528; EC 3.6.5.5]
* HRAS (100406017): GTPase HRas [K02833]
* TRAF6 (100395364): TNF receptor-associated factor 6 isoform X2 [K03175; EC 2.3.2.27]
* HSPA8 (100389824): heat shock cognate 71 kDa protein isoform X1 [K03283]
* HSPA1L (100393753): heat shock 70 kDa protein 1-like [K03283]
* 100406069: heat shock 70 kDa protein 1A [K03283]
* HSPA1B (100407165): heat shock 70 kDa protein 1B [K03283]
* HSPA6 (100411854): heat shock 70 kDa protein 6 [K03283]
* CXCR1 (100385951): C-X-C chemokine receptor type 1 [K04175]
* CCR5 (100399144): C-C chemokine receptor type 5 [K04180]
* CXCR4 (100406954): C-X-C chemokine receptor type 4 [K04189]
* PARD3 (100393064): partitioning defective 3 homolog isoform X1 [K04237]
* EGFR (100412158): epidermal growth factor receptor isoform X1 [K04361; EC 2.7.10.1]
* PDGFRA (100412331): platelet-derived growth factor receptor alpha precursor [K04363; EC 2.7.10.1]
* TGFBR2 (100404359): TGF-beta receptor type-2 isoform X1 [K04388; EC 2.7.11.30]
* CDC42 (100404291): cell division control protein 42 homolog isoform X1 [K04393]
* ARRB1 (100385378): beta-arrestin-1 isoform X1 [K04439]
* ARRB2 (100387113): beta-arrestin-2 [K04439]
* SMAD2 (100396826): mothers against decapentaplegic homolog 2 isoform X1 [K04500]
* RHOA (100393236): transforming protein RhoA [K04513]
* 100404129: transforming protein RhoA-like [K04513]
* CLTA (100414577): clathrin light chain A isoform X2 [K04644]
* CLTB (100388767): clathrin light chain B isoform X2 [K04645]
* CLTC (100406582): clathrin heavy chain 1 isoform X4 [K04646]
* CLTCL1 (100407381): clathrin heavy chain 2 isoform X6 [K04646]
* TGFBR1 (100389596): TGF-beta receptor type-1 isoform X2 [K04674; EC 2.7.11.30]
* SMURF2 (100386392): E3 ubiquitin-protein ligase SMURF2 isoform X1 [K04678; EC 2.3.2.26]
* SMURF1 (100392632): E3 ubiquitin-protein ligase SMURF1 isoform X1 [K04678; EC 2.3.2.26]
* ZFYVE9 (100408176): zinc finger FYVE domain-containing protein 9 isoform X1 [K04679]
* ZFYVE16 (100409088): zinc finger FYVE domain-containing protein 16 isoform X1 [K04679]
* STAM2 (100389794): signal transducing adaptor molecule 2 [K04705]
* STAM (100409144): signal transducing adaptor molecule [K04705]
* CBL (100408313): E3 ubiquitin-protein ligase CBL isoform X2 [K04707; EC 2.3.2.27]
* CXCR2 (100415726): C-X-C chemokine receptor type 2 [K05050]
* IL2RA (100412016): interleukin-2 receptor subunit alpha precursor [K05068]
* IL2RB (100394910): interleukin-2 receptor subunit beta [K05069]
* IL2RG (100388189): cytokine receptor common subunit gamma precursor [K05070]
* IGF1R (100408399): insulin-like growth factor 1 receptor isoform X3 [K05087; EC 2.7.10.1]
* FGFR2 (100393573): fibroblast growth factor receptor 2 isoform X3 [K05093; EC 2.7.10.1]
* FGFR3 (100409938): fibroblast growth factor receptor 3 isoform X1 [K05094; EC 2.7.10.1]
* FGFR4 (100414348): fibroblast growth factor receptor 4 isoform X1 [K05095; EC 2.7.10.1]
* ITCH (100400273): E3 ubiquitin-protein ligase Itchy homolog isoform X1 [K05632; EC 2.3.2.26]
* WWP1 (100400473): NEDD4-like E3 ubiquitin-protein ligase WWP1 isoform X3 [K05633; EC 2.3.2.26]
* SRC (100386165): proto-oncogene tyrosine-protein kinase Src isoform X1 [K05704; EC 2.7.10.2]
* GIT1 (100395932): ARF GTPase-activating protein GIT1 isoform X2 [K05737]
* ARPC5L (100387679): actin-related protein 2/3 complex subunit 5-like protein [K05754]
* ARPC5 (100398201): actin-related protein 2/3 complex subunit 5 [K05754]
* ARPC4 (100894431): actin-related protein 2/3 complex subunit 4 isoform X1 [K05755]
* 100398433: actin-related protein 2/3 complex subunit 3 [K05756]
* 100399283: actin-related protein 2/3 complex subunit 3-like [K05756]
* ARPC3 (100399830): actin-related protein 2/3 complex subunit 3 isoform X1 [K05756]
* 100406997: actin-related protein 2/3 complex subunit 3-like [K05756]
* 100409219: actin-related protein 2/3 complex subunit 3-like [K05756]
* 128929325: actin-related protein 2/3 complex subunit 3-like [K05756]
* ARPC1A (100391527): actin-related protein 2/3 complex subunit 1A isoform X1 [K05757]
* 100402441: actin-related protein 2/3 complex subunit 1A-like [K05757]
* ARPC1B (100410640): actin-related protein 2/3 complex subunit 1B [K05757]
* 128932462: actin-related protein 2/3 complex subunit 1B-like [K05757]
* ARPC2 (100386903): actin-related protein 2/3 complex subunit 2 isoform X1 [K05758]
* PRKCI (100399514): protein kinase C iota type isoform X1 [K06069; EC 2.7.11.13]
* PARD6B (100388182): partitioning defective 6 homolog beta isoform X1 [K06093]
* PARD6A (100391194): partitioning defective 6 homolog alpha isoform X2 [K06093]
* PARD6G (100403482): partitioning defective 6 homolog gamma [K06093]
* CAV1 (100407940): caveolin-1 isoform X2 [K06278]
* TFRC (100407510): transferrin receptor protein 1 [K06503]
* IGF2R (100412577): insulin-like growth factor 2 receptor [K06564]
* LOC100396301 (100396301): E3 ubiquitin-protein ligase Mdm2-like isoform X1 [K06643; EC 2.3.2.27]
* MDM2 (100415620): E3 ubiquitin-protein ligase Mdm2 isoform X1 [K06643; EC 2.3.2.27]
* CAJA-E (100387811): patr class I histocompatibility antigen, alpha chain E precursor [K06751]
* 100388209: patr class I histocompatibility antigen, A-126 alpha chain isoform X1 [K06751]
* 100398361: patr class I histocompatibility antigen, CH28 alpha chain isoform X3 [K06751]
* 100399078: patr class I histocompatibility antigen, A-126 alpha chain isoform X3 [K06751]
* 100405128: patr class I histocompatibility antigen, A-126 alpha chain isoform X1 [K06751]
* 100406240: saoe class I histocompatibility antigen, A alpha chain isoform X1 [K06751]
* 100411069: patr class I histocompatibility antigen, A-126 alpha chain isoform X6 [K06751]
* 118151094: saoe class I histocompatibility antigen, A alpha chain [K06751]
* 118151319: MHC class I antigen [K06751]
* RAB35 (100410599): ras-related protein Rab-35 isoform X2 [K07876]
* 108593239: LOW QUALITY PROTEIN: uncharacterized protein LOC108593239 [K07876]
* RAB4A (100398084): ras-related protein Rab-4A isoform X1 [K07879]
* RAB5A (100389972): ras-related protein Rab-5A [K07887]
* 100894569: ras-related protein Rab-5A-like [K07887]
* RAB5B (100408426): ras-related protein Rab-5B [K07888]
* RAB5C (100410452): ras-related protein Rab-5C [K07889]
* RAB31 (100389351): ras-related protein Rab-31 [K07891]
* RAB22A (100896910): ras-related protein Rab-22A [K07891]
* RAB7A (100398786): ras-related protein Rab-7a [K07897; EC 3.6.5.2]
* RAB8A (100413294): ras-related protein Rab-8A isoform X1 [K07901]
* RAB10 (100391637): ras-related protein Rab-10 isoform X2 [K07903]
* RAB11A (100386325): ras-related protein Rab-11A [K07904]
* RAB11B (100415694): ras-related protein Rab-11B [K07905]
* ARF1 (100385669): ADP-ribosylation factor 1 [K07937]
* 100401028: ADP-ribosylation factor 1-like isoform X1 [K07937]
* 100407730: ADP-ribosylation factor 1-like [K07937]
* 100894884: ADP-ribosylation factor 1-like [K07937]
* ARF3 (100408060): ADP-ribosylation factor 3 isoform X1 [K07938]
* ARF4 (100407980): ADP-ribosylation factor 4 [K07939]
* ARF5 (100403216): ADP-ribosylation factor 5 [K07940]
* ARF6 (100409406): ADP-ribosylation factor 6 [K07941]
* GRK5 (100400573): G protein-coupled receptor kinase 5 isoform X2 [K08291; EC 2.7.11.16]
* GRK6 (100403264): G protein-coupled receptor kinase 6 isoform X2 [K08291; EC 2.7.11.16]
* GRK4 (100403887): G protein-coupled receptor kinase 4 isoform X8 [K08291; EC 2.7.11.16]
* DNAJC6 (100387638): putative tyrosine-protein phosphatase auxilin isoform X1 [K09526]
* PML (100388843): protein PML isoform X1 [K10054; EC 2.3.2.-]
* CAPZA1 (100395596): F-actin-capping protein subunit alpha-1 [K10364]
* CAPZA3 (100409159): F-actin-capping protein subunit alpha-3 [K10364]
* CAPZA2 (100409274): F-actin-capping protein subunit alpha-2 [K10364]
* 128932422: F-actin-capping protein subunit alpha-1-like [K10364]
* CAPZB (100391719): F-actin-capping protein subunit beta isoform X4 [K10365]
* KIF5A (100386081): kinesin heavy chain [K10396; EC 5.6.1.3]
* KIF5B (100389442): kinesin-1 heavy chain [K10396; EC 5.6.1.3]
* KIF5C (100392318): kinesin heavy chain [K10396; EC 5.6.1.3]
* NEDD4 (100386326): E3 ubiquitin-protein ligase NEDD4 isoform X5 [K10591; EC 2.3.2.26]
* SH3GL3 (100399206): endophilin-A3 isoform X2 [K11247]
* SH3GL1 (100402931): endophilin-A2 [K11247]
* SH3GL2 (100403486): endophilin-A1 isoform X1 [K11247]
* SH3GLB1 (100386778): endophilin-B1 isoform X3 [K11248]
* AP2A2 (100407362): AP-2 complex subunit alpha-2 isoform X1 [K11824]
* AP2A1 (100414497): AP-2 complex subunit alpha-1 isoform X1 [K11824]
* AP2B1 (100398465): AP-2 complex subunit beta isoform X3 [K11825]
* 100400602: AP-1 complex subunit beta-1-like [K11825]
* AP2M1 (100385882): AP-2 complex subunit mu [K11826]
* AP2S1 (100408626): AP-2 complex subunit sigma isoform X1 [K11827]
* USP8 (100408559): ubiquitin carboxyl-terminal hydrolase 8 isoform X1 [K11839; EC 3.4.19.12]
* STAMBP (100404827): STAM-binding protein isoform X3 [K11866; EC 3.4.19.12]
* RNF41 (100411444): E3 ubiquitin-protein ligase NRDP1 [K11981; EC 2.3.2.27]
* HGS (100391698): hepatocyte growth factor-regulated tyrosine kinase substrate isoform X1 [K12182]
* TSG101 (100385622): tumor susceptibility gene 101 protein isoform X1 [K12183]
* VPS28 (118151362): LOW QUALITY PROTEIN: vacuolar protein sorting-associated protein 28 homolog [K12184]
* VPS37C (100385623): vacuolar protein sorting-associated protein 37C isoform X3 [K12185]
* VPS37D (100399743): vacuolar protein sorting-associated protein 37D isoform X1 [K12185]
* VPS37B (100409163): vacuolar protein sorting-associated protein 37B isoform X1 [K12185]
* VPS37A (100415040): vacuolar protein sorting-associated protein 37A isoform X1 [K12185]
* MVB12B (100392128): multivesicular body subunit 12B isoform X1 [K12186]
* MVB12A (100402572): multivesicular body subunit 12A isoform X2 [K12186]
* SNF8 (100395321): vacuolar-sorting protein SNF8 isoform X1 [K12188]
* VPS25 (100894470): vacuolar protein-sorting-associated protein 25 [K12189]
* VPS36 (100412893): vacuolar protein-sorting-associated protein 36 isoform X1 [K12190]
* 103790647: vacuolar protein-sorting-associated protein 36 isoform X1 [K12190]
* CHMP2A (100395807): charged multivesicular body protein 2a [K12191]
* CHMP2B (100408012): charged multivesicular body protein 2b [K12192]
* CHMP3 (100399136): charged multivesicular body protein 3 isoform X2 [K12193]
* CHMP4B (100402821): charged multivesicular body protein 4b [K12194]
* CHMP4A (103787254): charged multivesicular body protein 4a [K12194]
* CHMP6 (100415715): charged multivesicular body protein 6 isoform X1 [K12195]
* VPS4A (100401960): vacuolar protein sorting-associated protein 4A isoform X1 [K12196]
* VPS4B (100409304): vacuolar protein sorting-associated protein 4B [K12196]
* CHMP1B (100387889): charged multivesicular body protein 1b [K12197]
* CHMP1A (100391923): charged multivesicular body protein 1a [K12197]
* CHMP5 (100386110): charged multivesicular body protein 5 [K12198]
* VTA1 (100404509): vacuolar protein sorting-associated protein VTA1 homolog [K12199]
* PDCD6IP (100403510): programmed cell death 6-interacting protein isoform X2 [K12200]
* EHD2 (100412235): EH domain-containing protein 2 [K12469]
* SH3KBP1 (100409963): SH3 domain-containing kinase-binding protein 1 isoform X1 [K12470]
* 100894858: LOW QUALITY PROTEIN: SH3 domain-containing kinase-binding protein 1-like [K12470]
* EPN1 (100398936): epsin-1 isoform X1 [K12471]
* EPN2 (100400745): epsin-2 isoform X1 [K12471]
* EPN3 (100410328): epsin-3 isoform X2 [K12471]
* EPS15 (100403565): epidermal growth factor receptor substrate 15 isoform X4 [K12472]
* EPS15L1 (100415089): epidermal growth factor receptor substrate 15-like 1 isoform X1 [K12472]
* LDLR (100385319): low-density lipoprotein receptor [K12473]
* LDLRAP1 (100399816): low density lipoprotein receptor adapter protein 1 isoform X1 [K12474]
* DAB2 (100411016): disabled homolog 2 isoform X1 [K12475]
* EHD3 (100414579): EH domain-containing protein 3 [K12476]
* EHD4 (100408190): EH domain-containing protein 4 [K12477]
* EEA1 (100402865): early endosome antigen 1 isoform X3 [K12478]
* VPS45 (100397353): vacuolar protein sorting-associated protein 45 isoform X1 [K12479]
* RABEP1 (100397624): rab GTPase-binding effector protein 1 isoform X1 [K12480]
* RBSN (100404343): rabenosyn-5 isoform X1 [K12481]
* RUFY1 (100390572): RUN and FYVE domain-containing protein 1 isoform X4 [K12482]
* RUFY2 (100392479): RUN and FYVE domain-containing protein 2 isoform X1 [K12482]
* EHD1 (100405531): EH domain-containing protein 1 isoform X2 [K12483]
* RAB11FIP1 (100385500): rab11 family-interacting protein 1 isoform X1 [K12484]
* RAB11FIP5 (100396603): rab11 family-interacting protein 5 isoform X1 [K12484]
* RAB11FIP2 (100397184): rab11 family-interacting protein 2 isoform X1 [K12484]
* RAB11FIP4 (100393768): rab11 family-interacting protein 4 isoform X1 [K12485]
* RAB11FIP3 (100400566): rab11 family-interacting protein 3 isoform X1 [K12485]
* SMAP1 (100405097): stromal membrane-associated protein 1 isoform X1 [K12486]
* SMAP2 (100405875): stromal membrane-associated protein 2 isoform X1 [K12486]
* GIT2 (100395606): ARF GTPase-activating protein GIT2 isoform X1 [K12487]
* ASAP1 (100407033): arf-GAP with SH3 domain, ANK repeat and PH domain-containing protein 1 isoform X2 [K12488]
* ASAP2 (100411588): arf-GAP with SH3 domain, ANK repeat and PH domain-containing protein 2 isoform X1 [K12488]
* ASAP3 (100414051): arf-GAP with SH3 domain, ANK repeat and PH domain-containing protein 3 isoform X1 [K12488]
* ACAP2 (100400228): arf-GAP with coiled-coil, ANK repeat and PH domain-containing protein 2 isoform X7 [K12489]
* ACAP1 (100403188): arf-GAP with coiled-coil, ANK repeat and PH domain-containing protein 1 isoform X4 [K12489]
* ACAP3 (100409145): arf-GAP with coiled-coil, ANK repeat and PH domain-containing protein 3 isoform X1 [K12489]
* ARAP3 (100387074): arf-GAP with Rho-GAP domain, ANK repeat and PH domain-containing protein 3 isoform X1 [K12490]
* AGAP1 (100404056): arf-GAP with GTPase, ANK repeat and PH domain-containing protein 1 isoform X1 [K12491]
* AGAP3 (100409036): arf-GAP with GTPase, ANK repeat and PH domain-containing protein 3 isoform X1 [K12491]
* ARFGAP1 (100396757): ADP-ribosylation factor GTPase-activating protein 1 isoform X1 [K12492]
* ARFGAP2 (100388604): ADP-ribosylation factor GTPase-activating protein 2 isoform X2 [K12493]
* ARFGAP3 (100399623): LOW QUALITY PROTEIN: ADP-ribosylation factor GTPase-activating protein 3 [K12493]
* 100412412: LOW QUALITY PROTEIN: ADP-ribosylation factor GTPase-activating protein 2-like [K12493]
* PSD4 (100385996): PH and SEC7 domain-containing protein 4 isoform X1 [K12494]
* PSD (100396817): PH and SEC7 domain-containing protein 1 isoform X1 [K12494]
* PSD2 (100405433): PH and SEC7 domain-containing protein 2 isoform X1 [K12494]
* PSD3 (100407728): PH and SEC7 domain-containing protein 3 isoform X2 [K12494]
* IQSEC1 (100386122): IQ motif and SEC7 domain-containing protein 1 isoform X1 [K12495]
* IQSEC3 (100400668): LOW QUALITY PROTEIN: IQ motif and SEC7 domain-containing protein 3 [K12495]
* IQSEC2 (100404517): IQ motif and SEC7 domain-containing protein 2 isoform X1 [K12495]
* AMPH (100391968): amphiphysin isoform X3 [K12562]
* 100392436: myc box-dependent-interacting protein 1-like [K12562]
* 100407797: myc box-dependent-interacting protein 1 isoform X1 [K12562]
* CAV2 (100414174): caveolin-2 isoform X1 [K12958]
* CAV3 (100405927): caveolin-3 [K12959]
* NEDD4L (100399239): E3 ubiquitin-protein ligase NEDD4-like isoform X10 [K13305; EC 2.3.2.26]
* FOLR3 (100397175): folate receptor gamma [K13649]
* FOLR2 (100411452): folate receptor beta isoform X1 [K13649]
* FOLR1 (100411818): folate receptor alpha [K13649]
* PIP5KL1 (100388150): phosphatidylinositol 4-phosphate 5-kinase-like protein 1 isoform X2 [K13712; EC 2.7.1.68]
* CHMP7 (100414080): charged multivesicular body protein 7 isoform X1 [K15053]
* ACTR2 (100392731): actin-related protein 2 isoform X1 [K17260]
* AGAP2 (100407586): arf-GAP with GTPase, ANK repeat and PH domain-containing protein 2 isoform X1 [K17848]
* SNX1 (100401406): sorting nexin-1 [K17917]
* SNX2 (100413511): sorting nexin-2 [K17917]
* SNX3 (100393028): sorting nexin-3 [K17918]
* SNX12 (100415469): sorting nexin-12 [K17918]
* SNX4 (100392994): sorting nexin-4 isoform X1 [K17919]
* SNX32 (100389582): sorting nexin-32 isoform X1 [K17920]
* SNX6 (100396578): sorting nexin-6 isoform X1 [K17920]
* SNX5 (100411268): sorting nexin-5 isoform X1 [K17920]
* ARAP1 (100395718): arf-GAP with Rho-GAP domain, ANK repeat and PH domain-containing protein 1 isoform X1 [K18439]
* ARAP2 (103792077): arf-GAP with Rho-GAP domain, ANK repeat and PH domain-containing protein 2 isoform X1 [K18440]
* CYTH2 (100387102): cytohesin-2 isoform X1 [K18441]
* CYTH4 (100396718): cytohesin-4 isoform X1 [K18441]
* CYTH3 (100396970): cytohesin-3 isoform X2 [K18441]
* CYTH1 (100399565): cytohesin-1 isoform X1 [K18441]
* ARFGEF1 (100395406): brefeldin A-inhibited guanine nucleotide-exchange protein 1 isoform X1 [K18442]
* ARFGEF2 (100410913): brefeldin A-inhibited guanine nucleotide-exchange protein 2 isoform X1 [K18442]
* GBF1 (100396457): Golgi-specific brefeldin A-resistance guanine nucleotide exchange factor 1 isoform X1 [K18443]
* WASHC1 (100397417): WASH complex subunit 1 isoform X1 [K18461]
* 100412999: WASH complex subunit 2A isoform X1 [K18462]
* WASHC3 (100393192): WASH complex subunit 3 isoform X1 [K18463]
* WASHC5 (100409567): WASH complex subunit 5 isoform X2 [K18464]
* WASHC4 (100403826): LOW QUALITY PROTEIN: WASH complex subunit 4 [K18465]
* VPS26B (100385259): vacuolar protein sorting-associated protein 26B [K18466]
* VPS26A (100385858): vacuolar protein sorting-associated protein 26A isoform X1 [K18466]
* VPS29 (100400195): vacuolar protein sorting-associated protein 29 isoform X1 [K18467]
* VPS35 (100391918): vacuolar protein sorting-associated protein 35 isoform X2 [K18468]
* 118150182: LOW QUALITY PROTEIN: vacuolar protein sorting-associated protein 35-like [K18468]
* ACTR3 (100396552): actin-related protein 3 isoform X1 [K18584]
* ACTR3B (100400303): actin-related protein 3B isoform X1 [K18584]
* PRKCZ (100394749): protein kinase C zeta type isoform X2 [K18952; EC 2.7.11.13]
* SPART (100402955): spartin [K19366]
* LOC100389781 (100389781): maspardin [K19367]
* SPG21 (100407463): maspardin [K19367]
* ZFYVE27 (100404819): protrudin [K19368]
* WIPF3 (100391475): WAS/WASL-interacting protein family member 3 [K19475]
* WIPF2 (100414544): WAS/WASL-interacting protein family member 2 [K19475]
* WIPF1 (100415234): WAS/WASL-interacting protein family member 1 isoform X1 [K19475]
* IST1 (100408984): vacuolar protein sorting-associated protein IST1 [K19476]
* SH3GLB2 (100412420): endophilin-B2 isoform X1 [K21269]
* CBLB (100409801): LOW QUALITY PROTEIN: E3 ubiquitin-protein ligase CBL-B [K22517; EC 2.3.2.27]
* CBLC (100400634): E3 ubiquitin-protein ligase CBL-C [K22518; EC 2.3.2.27]
* DNM2 (100412229): dynamin-2 isoform X4 [K23484; EC 3.6.5.5]
* SMAD3 (100393808): mothers against decapentaplegic homolog 3 isoform X2 [K23605]
* WASL (100411440): actin nucleation-promoting factor WASL [K23612]
* CHMP4C (100394678): charged multivesicular body protein 4c isoform X1 [K24782]

The pathway described above: Endocytosis - Callithrix jacchus (white-tufted-ear marmoset)
KEGG pathway cjc04144
Class: Cellular Processes > Transport and catabolism
